A KEGG organism pathway
Organism: Schlesneria sphaerica (Prokaryotes > Bacteria > Planctomycetota > Schlesneria)
Genes are placed on KEGG's reference pathway by orthology. The organism may not use every step.
Only part of this genome's gene assignments is listed here.

[Interactions and regulation (reference wiring, genes placed by orthology)]
  Sulfate/Thiosulfate is linked to the complex of ACGY09_01040 [cysA] + cysW + cysT (relation type not given).
  Orthophosphate is linked to the complex of pstB + pstA + pstC + ACGY09_25280 [pstS] (relation type not given).
  Molybdate/Tungstate is linked to ACGY09_24665 [wtpC] (relation type not given).
  Lipopolysaccharide is linked to the complex of ACGY09_24620 [wzt] + ACGY09_09535 [wzm] (relation type not given).
  Alkanesulfonate is linked to the complex of ACGY09_08810 [ssuB] + ACGY09_08805 [ssuC] + ACGY09_08800 [ssuA] (relation type not given).
  Sodium cation is linked to the complex of ACGY09_12645 [natA]/ACGY09_25300 [natA] + ACGY09_13470 [natB]/ACGY09_25305 [natB] (relation type not given).
  Fe3+ is linked to the complex of ACGY09_01400 [afuC] + ACGY09_16765 [afuA] (relation type not given).
  Molybdate is linked to the complex of modB/ACGY09_24660 [modB] + modA (relation type not given).
  Lipoprotein is linked to the complex of ACGY09_01310 [lolD]/ACGY09_13865 [lolD] + ACGY09_13860 [lolC_E_F] (relation type not given).
  Lipopolysaccharide is linked to the complex of lptB + ACGY09_05525 [lptG]/ACGY09_25170 [lptG] (relation type not given).
  Phospholipid is linked to the complex of ACGY09_09265 [mlaF] + ACGY09_09270 [mlaE] + ACGY09_09260 [mlaD] (relation type not given).
  Zinc cation/Manganese/Fe2+ is linked to the complex of ACGY09_15670 [troB] + ACGY09_20370 [troD] + ACGY09_12995 [troC] + ACGY09_15665 [troA] (relation type not given).
  D-Xylose is linked to ACGY09_04160 [xylG] (relation type not given).
  AI-2/D-Ribose/D-Xylose is linked to the complex of ACGY09_09730 [rbsA]/ACGY09_09970 [rbsA] + ACGY09_09650 [rbsC]/ACGY09_17960 [rbsC]/ACGY09_23850 [rbsC] + ACGY09_09385 [rbsB]/ACGY09_23845 [rbsB]/ACGY09_24835 [rbsB] (relation type not given).
  Cobalt ion is linked to the complex of cbiQ + ACGY09_11535 [cbiM] + ACGY09_11525 [cbiO] (relation type not given).
  Nickel is linked to the complex of cbiQ + ACGY09_11535 [cbiM] + ACGY09_11525 [cbiO] (relation type not given).

[Genes]
  ACGY09_11525: energy-coupling factor ABC transporter ATP-binding protein [K02006]
  ACGY09_11535: energy-coupling factor ABC transporter permease [K02007]
  cbiQ (ACGY09_11530): (GenBank) cobalt ECF transporter T component CbiQ [K02008]
  ACGY09_01400: ABC transporter ATP-binding protein [K02010; EC 7.2.2.7]
  ACGY09_16765: substrate-binding domain-containing protein [K02012]
  modB (ACGY09_01405): (GenBank) molybdate ABC transporter permease subunit [K02018]
  ACGY09_24660: ABC transporter permease [K02018]
  modA (ACGY09_12855): (GenBank) molybdate ABC transporter substrate-binding protein [K02020]
  pstB (ACGY09_25265): (GenBank) phosphate ABC transporter ATP-binding protein PstB [K02036; EC 7.3.2.1]
  pstC (ACGY09_25275): (GenBank) phosphate ABC transporter permease subunit PstC [K02037]
  pstA (ACGY09_25270): (GenBank) phosphate ABC transporter permease PstA [K02038]
  ACGY09_25280: PstS family phosphate ABC transporter substrate-binding protein [K02040]
  ACGY09_01040: sulfate/molybdate ABC transporter ATP-binding protein [K02045; EC 7.3.2.3]
  cysT (ACGY09_01030): (GenBank) sulfate ABC transporter permease subunit CysT [K02046]
  cysW (ACGY09_01035): (GenBank) sulfate ABC transporter permease subunit CysW [K02047]
  ACGY09_09265: ABC transporter ATP-binding protein [K02065]
  ACGY09_09270: MlaE family ABC transporter permease [K02066]
  ACGY09_09260: MlaD family protein [K02067]
  ACGY09_12540: ABC transporter ATP-binding protein/permease [K02471]
  lptB (ACGY09_07400): (GenBank) LPS export ABC transporter ATP-binding protein [K06861; EC 7.5.2.5]
  ACGY09_09535: ABC transporter permease [K09690]
  ACGY09_24620: ABC transporter ATP-binding protein [K09691; EC 7.5.2.14]
  ACGY09_13470: ABC transporter permease subunit/CPBP intramembrane protease [K09696]
  ACGY09_25305: ABC transporter permease subunit/CPBP intramembrane protease [K09696]
  ACGY09_12645: ABC transporter ATP-binding protein [K09697; EC 7.2.2.4]
  ACGY09_25300: ATP-binding cassette domain-containing protein [K09697; EC 7.2.2.4]
  ACGY09_13860: ABC transporter permease [K09808]
  ACGY09_01310: ABC transporter ATP-binding protein [K09810; EC 7.6.2.-]
  ACGY09_13865: ABC transporter ATP-binding protein [K09810; EC 7.6.2.-]
  ACGY09_09385: sugar ABC transporter substrate-binding protein [K10439]
  ACGY09_23845: substrate-binding domain-containing protein [K10439]
  ACGY09_24835: substrate-binding domain-containing protein [K10439]
  ACGY09_09650: ABC transporter permease [K10440]
  ACGY09_17960: ABC transporter permease [K10440]
  ACGY09_23850: hypothetical protein [K10440]
  ACGY09_09730: sugar ABC transporter ATP-binding protein [K10441; EC 7.5.2.7]
  ACGY09_09970: sugar ABC transporter ATP-binding protein [K10441; EC 7.5.2.7]
  ACGY09_04160: sugar ABC transporter ATP-binding protein [K10545; EC 7.5.2.10]
  ACGY09_00950: ABC transporter ATP-binding protein [K11085; EC 7.5.2.6]
  ACGY09_05375: ABC transporter ATP-binding protein [K11085; EC 7.5.2.6]
  ACGY09_10365: ABC transporter ATP-binding protein [K11085; EC 7.5.2.6]
  ACGY09_15665: metal ABC transporter solute-binding protein, Zn/Mn family [K11707]
  ACGY09_12995: iron chelate uptake ABC transporter family permease subunit [K11708]
  ACGY09_20370: metal ABC transporter permease [K11709]
  ACGY09_15670: metal ABC transporter ATP-binding protein [K11710; EC 7.2.2.5]
  ACGY09_05525: LptF/LptG family permease [K11720]
  ACGY09_25170: LptF/LptG family permease [K11720]
  ACGY09_24665: ABC transporter ATP-binding protein [K15497; EC 7.3.2.5, 7.3.2.6]
  ACGY09_08800: ABC transporter substrate-binding protein [K15553]
  ACGY09_08805: ABC transporter permease [K15554]
  ACGY09_08810: ABC transporter ATP-binding protein [K15555; EC 7.6.2.14]
  ACGY09_14350: ABC transporter ATP-binding protein [K18890]
  ACGY09_01025: sulfate ABC transporter substrate-binding protein [K23163]

Name of this pathway: ABC transporters - Schlesneria sphaerica
KEGG pathway sspe02010
Class: Environmental Information Processing > Membrane transport
